Organism: Solanum lycopersicum
Source: MapMan bin assignment (MapMan store resource 539)

Genes assigned to this bin (1):
- LOC101246918 (uncharacterized LOC101246918)

MapMan bin: RNA processing > RNA homeostasis > Exosome complex > EXO9 core complex > component CSL4
Identifier: 16.4.2.1.8
Parent bin: RNA processing > RNA homeostasis > Exosome complex > EXO9 core complex
